Organism: Citrobacter arsenatis. Proteins placed by automatic annotation (unreviewed entries).

Sub-pathway: acetate and pyruvate from L-glutamate
Step 1 of 4: methylaspartate mutase (EC 5.4.99.1). Genes: glmS (E1B03_08830, A0A4P6WIA6), glmE (E1B03_08820, A0A4P6WLK4)
  (2S,3S)-3-methyl-L-aspartate = L-glutamate [RHEA:12857]
Step 2 of 4: methylaspartate ammonia-lyase (EC 4.3.1.2). Genes: E1B03_08815 (A0A4P6WNK0)
  (2S,3S)-3-methyl-L-aspartate = mesaconate + NH4(+) [RHEA:12829]

Pathway: L-glutamate degradation via mesaconate pathway (amino-acid degradation) in Citrobacter arsenatis.
